# External stimuli response > temperature > cold response > ICE-CBF cold acclimation transcriptional cascade

Organism: Beta vulgaris subsp. vulgaris
Source: MapMan bin assignment (MapMan store resource 534)

External stimuli response > temperature > cold response > ICE-CBF cold acclimation transcriptional cascade > transcription factor (ICE1/2) (2):
- bv6_151970_gufi
- bv5_113380_euwo

External stimuli response > temperature > cold response > ICE-CBF cold acclimation transcriptional cascade > transcription factor (CBF/DREB1) (2):
- bv3_066590_ignp
- bv5_101120_supk

Identifier: 26.4.3.4
Parent bin: External stimuli response > temperature > cold response
Child terms with annotated genes: External stimuli response > temperature > cold response > ICE-CBF cold acclimation transcriptional cascade > transcription factor (ICE1/2) (2); External stimuli response > temperature > cold response > ICE-CBF cold acclimation transcriptional cascade > transcription factor (CBF/DREB1) (2)
